EMBL GEMs Pseudomonas taeanensis MS 3: Aromatic Compounds Degradation, B Ketoadipate pathway
Organism: Pseudomonas taeanensis MS 3
11 reactions and 15 genes.
The model file names no subsystems; reactions are grouped by the subsystem or pathway that their identifiers have in BiGG, VMH, KEGG or MetaCyc, so a group may be only a fragment of its pathway.

1. 4 hydroxybenzoate NADPHoxygen oxidoreductase  3 hydroxylating (4HBHYOX), EC 1.14.13.33
   4-Hydroxybenzoate + H+ + NADPH + O2 => H2O + NADP+ + 3,4-Dihydroxybenzoate  (cytosol)
   Genes: WP_025164610.1

2. Protocatechuate 3 4 dioxygenase (PCADYOX), EC 1.13.11.3
   O2 + 3,4-Dihydroxybenzoate => 2 H+ + Cis,cis-Butadiene-1,2,4-tricarboxylate  (cytosol)
   Genes: WP_025164613.1 and WP_025164614.1

3. MUCCY kt (MUCCY_kt), EC 5.5.1.2
   H+ + Cis,cis-Butadiene-1,2,4-tricarboxylate => 4-Carboxymuconolactone  (cytosol)
   Genes: WP_051394194.1

4. 4CMLCL kt (4CMLCL_kt), EC 4.1.1.44
   H+ + 4-Carboxymuconolactone => CO2 + 5-Oxo-4,5-dihydrofuran-2-acetate  (cytosol)
   Genes: WP_025164617.1

5. Mucolactone isomerase (MUCLI), EC 5.3.3.4
   Mucolactone <=> 5-Oxo-4,5-dihydrofuran-2-acetate  (cytosol)
   Genes: WP_025166118.1

6. 3-oxoadipate enol-lactone hydrolase (OXOAEL), EC 3.1.1.24
   H2O + 5-Oxo-4,5-dihydrofuran-2-acetate => H+ + 3-Oxoadipate  (cytosol)
   Genes: WP_025164417.1 or WP_025164616.1

7. 3-oxoadipate CoA-transferase (3OADPCOAT), EC 2.8.3.6
   Succinyl-CoA + 3-Oxoadipate => 3-Oxoadipyl-CoA + Succinate  (cytosol)

8. Benzoate 1,2-dioxygenase (BZ12DOX), EC 1.14.12.10
   H+ + NADH + O2 + Benzoate => NAD+ + Cis-1,2-Dihydroxycyclohexa-3,5-diene-1-carboxylate  (cytosol)
   Genes: (WP_025166122.1 and WP_025166123.1) or (WP_025166122.1 and WP_025166123.1 and WP_025166124.1)

9. 1,2-dihydrodihydroxybenzoate dehydrogenase (BZDIOLDH), EC 1.3.1.25
   NAD+ + Cis-1,2-Dihydroxycyclohexa-3,5-diene-1-carboxylate => CO2 + NADH + Catechol  (cytosol)
   Genes: WP_025164639.1 or WP_025166121.1

10. Catechol 1,2-dioxygenase; (CATDOX), EC 1.13.11.1
   O2 + Catechol => 2 H+ + Cis,cis-Muconate  (cytosol)
   Genes: WP_025166117.1

11. Muconate cycloisomerase (MUCCYCI), EC 5.5.1.1
   H+ + Cis,cis-Muconate <=> Mucolactone  (cytosol)
   Genes: WP_025166119.1